Organism: Psychrobacter luti. Proteins placed by automatic annotation (unreviewed entries).

Sub-pathway: L-serine from 3-phospho-D-glycerate
Step 1 of 3: phosphoglycerate dehydrogenase (EC 1.1.1.95); 2-oxoglutarate reductase (EC 1.1.1.399). Genes: FHS24_001378 (A0A839TBX5)
  (2R)-3-phosphoglycerate + NAD(+) = 3-phosphooxypyruvate + NADH + H(+) [RHEA:12641]
  (R)-2-hydroxyglutarate + NAD(+) = 2-oxoglutarate + NADH + H(+) [RHEA:49612]
Step 2 of 3: phosphoserine transaminase (EC 2.6.1.52). Genes: serC (FHS24_000442, A0A839T937)
  O-phospho-L-serine + 2-oxoglutarate = 3-phosphooxypyruvate + L-glutamate [RHEA:14329]
  4-(phosphooxy)-L-threonine + 2-oxoglutarate = (R)-3-hydroxy-2-oxo-4-phosphooxybutanoate + L-glutamate [RHEA:16573]
Step 3 of 3: phosphoserine phosphatase (EC 3.1.3.3). Genes: FHS24_001443 (A0A839TET2)
  O-phospho-D-serine + H2O = D-serine + phosphate [RHEA:24873]
  O-phospho-L-serine + H2O = L-serine + phosphate [RHEA:21208]

Pathway: L-serine biosynthesis (amino-acid biosynthesis) in Psychrobacter luti.
